Organism: Solanum lycopersicum
Source: MapMan bin assignment (MapMan store resource 539)

Genes assigned to this bin (2):
- LOC101263939 (dynamin-related protein 3B-like)
- Solyc08g006600

MapMan bin: Cell division > mitochondrion/peroxisome binary fission > dynamin-like protein (DRP3)
Identifier: 13.6.1
Parent bin: Cell division > mitochondrion/peroxisome binary fission
